Tp53bp1
Organism: Mus musculus (translated from human by orthology)
Modification: phosphorylation
Evidence: text mining, prediction, high-throughput screens or automatic expansion of pathway diagrams; not curated as such by hand; the effect may be indirect
Protein name: TP53-binding protein 1

Proteins and sites reported downstream:
1. Smc3: Ser1083 [REACH; PMID 22743550]
2. Tp53bp1: Ser27 [REACH; PMID 21680038]